Organism: Pan troglodytes

Receptors in cell-cell communication lists:
1. EPHA1: listed by ConnectomeDB2025; inferred from the human pair; PMID 22568954
2. EPHA10: listed by ConnectomeDB2025; inferred from the human pair; PMID 15777695, 33436772
3. EPHA2: listed by ConnectomeDB2025; inferred from the human pair; PMID 10607706, 15777695, 22568954, 34484860
4. EPHA3: listed by ConnectomeDB2025; inferred from the human pair; PMID 22568954, 8755474
5. EPHA4: listed by ConnectomeDB2025; inferred from the human pair; PMID 10366629, 22568954
6. EPHA5: listed by ConnectomeDB2025; inferred from the human pair; PMID 22568954, 8755474
7. EPHA6: listed by ConnectomeDB2025; inferred from the human pair; PMID 22568954, 8755474
8. EPHA7: listed by ConnectomeDB2025; inferred from the human pair; PMID 22568954, 8755474
9. EPHA8: listed by ConnectomeDB2025; inferred from the human pair; PMID 10515610, 22568954
10. EPHB1: listed by ConnectomeDB2025; inferred from the human pair; PMID 22568954
11. EPHB2: listed by ConnectomeDB2025; inferred from the human pair; PMID 22568954
12. EPHB3: listed by ConnectomeDB2025; inferred from the human pair; PMID 22568954
13. EPHB4: listed by ConnectomeDB2025; inferred from the human pair; PMID 22568954
14. EPHB6 (Ephrin type-B receptor 6): listed by ConnectomeDB2025; inferred from the human pair; PMID 22568954

Ligand: EFNA4